# Polyketide sugar unit biosynthesis - Cupriavidus nantongensis
KEGG pathway cnan00523
Organism: Cupriavidus nantongensis (Prokaryotes > Bacteria > Betaproteobacteria > Cupriavidus)
Derived from the reference map by orthology, which does not show that the pathway is active here.
Class: Metabolism > Metabolism of terpenoids and polyketides

dTDP-L-Rha biosynthesis, Glc-1P => dTDP-L-Rha (module M00793, complete in this genome)
1) D-Glucose 1-phosphate => dTDP-glucose. dTTP + D-Glucose 1-phosphate <=> Diphosphate + dTDP-glucose (R02328, EC 2.7.7.24). Catalysed by glucose-1-phosphate thymidylyltransferase: A2G96_18255.
2) dTDP-glucose => dTDP-4-oxo-6-deoxy-D-glucose. dTDP-glucose <=> dTDP-4-oxo-6-deoxy-D-glucose + H2O (R06513, EC 4.2.1.46). Catalysed by dTDP-glucose 4,6-dehydratase: A2G96_18265.
3) dTDP-4-oxo-6-deoxy-D-glucose <=> dTDP-4-dehydro-beta-L-rhamnose (R06514, EC 5.1.3.13). Catalysed by dTDP-4-dehydrorhamnose 3,5-epimerase: A2G96_18220, A2G96_29980.
4) dTDP-4-dehydro-beta-L-rhamnose => dTDP-L-rhamnose. dTDP-L-rhamnose + NADP+ <=> dTDP-4-dehydro-beta-L-rhamnose + NADPH + H+ (R02777, EC 1.1.1.133). Catalysed by dTDP-4-dehydrorhamnose reductase: A2G96_18260.

Compounds on the reference map, across all species
D-Glucose 1-phosphate; dTDP-4-dehydro-beta-L-rhamnose; dTDP-glucose; dTDP-6-deoxy-beta-L-talose; dTDP-L-rhamnose; dTDP-4-amino-4,6-dideoxy-D-glucose; dTDP-D-glucuronate; dTDP-3,4-dioxo-2,6-dideoxy-D-glucose; dTDP-D-fucose; dTDP-4-dimethylamino-4,6-dideoxy-5-C-methyl-D-allose; dTDP-4-oxo-5-C-methyl-L-rhamnose; dTDP-4-amino-4,6-dideoxy-5-C-methyl-D-allose; dTDP-4-oxo-6-deoxy-D-glucose; dTDP-3-oxo-6-deoxy-D-glucose; dTDP-3-oxo-4,6-dideoxy-D-glucose; dTDP-3-amino-3,4,6-trideoxy-D-glucose; dTDP-D-desosamine; dTDP-6-deoxy-D-allose; dTDP-3-methyl-4-oxo-2,6-dideoxy-L-allose; dTDP-L-mycarose; Maltol; dTDP-L-megosamine; dTDP-L-olivose; dTDP-L-oleandrose; dTDP-4-oxo-2,6-dideoxy-D-glucose; dTDP-3-amino-3,6-dideoxy-D-glucose; dTDP-4-oxo-6-deoxy-D-allose; dTDP-4-oxo-2,6-dideoxy-L-mannose; dTDP-4-oxo-2,6-dideoxy-D-allose; dTDP-D-mycaminose; dTDP-3-amino-2,3,6-trideoxy-4-keto-D-glucose; dTDP-5-dimethyl-L-lyxose; dTDP-3-oxo-2,6-dideoxy-D-glucose; dTDP-2,6-dideoxy-D-kanosamine; dTDP-D-angolosamine; dTDP-4-oxo-2,3,6-trideoxy-D-glucose; dTDP-4-amino-2,3,4,6-tetradeoxy-D-glucose; dTDP-D-forosamine; dTDP-3-methyl-4-oxo-2,6-dideoxy-D-glucose; dTDP-3-amino-3,6-dideoxy-alpha-D-galactopyranose; dTDP-3-dimethylamino-3,6-dideoxy-alpha-D-galactopyranose; dTDP-3-dehydro-6-deoxy-alpha-D-galactopyranose; dTDP-3-acetamido-3,6-dideoxy-alpha-D-galactopyranose; dTDP-alpha-D-fucofuranose; dTDP-3-O-methyl-4-oxo-2,6-dideoxy-L-mannose; dTDP-3-N,N-dimethylamino-2,3,6-trideoxy-4-keto-D-glucose; dTDP-3-N,N-dimethylamino-4-oxo-2,3,6-trideoxy-L-allose; dTDP-4-hydroxyamino-4,6-dideoxy-alpha-D-glucose; dTDP-4-deoxy-4-thio-alpha-D-digitoxose; dTDP-3-O-methyl-beta-L-rhamnose; dTDP-4-oxo-alpha-D-xylose; dTDP-4-oxo-2-deoxy-alpha-D-pentos-2-ene; dTDP-4-oxo-2-deoxy-beta-L-xylose; dTDP-4-amino-2,4-dideoxy-beta-L-xylose; dTDP-4-methylamino-2,4-dideoxy-beta-L-xylose; dTDP-4-ethylamino-3-O-methyl-2,4-dideoxy-L-threo-pentopyranose; dTDP-3-methyl-4-oxo-alpha-D-ribopyranose; dTDP-madurosamine

Modules complete in this genome
dTDP-L-Rha biosynthesis, Glc-1P => dTDP-L-Rha (M00793)

Related pathways
Novobiocin biosynthesis; Amino sugar and nucleotide sugar metabolism; Streptomycin biosynthesis
